Organism: Aedoeadaptatus coxii. Proteins placed by automatic annotation (unreviewed entries).

Sub-pathway: L-proline from L-glutamate 5-semialdehyde
Step 1 of 1: pyrroline-5-carboxylate reductase (EC 1.5.1.2). Genes: proC (HMPREF1863_00256, A0A134AKM4)
  L-proline + NAD(+) = (S)-1-pyrroline-5-carboxylate + NADH + 2 H(+) [RHEA:14105]
  L-proline + NADP(+) = (S)-1-pyrroline-5-carboxylate + NADPH + 2 H(+) [RHEA:14109]

Pathway: L-proline biosynthesis (amino-acid biosynthesis) in Aedoeadaptatus coxii.
